Molybdopterin biosynthesis in Polymorphospora rubra

Class: Cofactor biosynthesis. Proteins placed by automatic annotation (unreviewed entries).

Member: molybdopterin molybdotransferase (EC 2.10.1.1). Genes: Prubr_25420 (A0A810MWF2), moeA (Prubr_32650, A0A810N0Q8)
  adenylyl-molybdopterin + molybdate = Mo-molybdopterin + AMP + H(+) [RHEA:35047]
Member: GTP 3',8-cyclase (EC 4.1.99.22). Genes: moaA (Prubr_25580, A0A810MWJ3)
  GTP + AH2 + S-adenosyl-L-methionine = (8S)-3',8-cyclo-7,8-dihydroguanosine 5'-triphosphate + 5'-deoxyadenosine + L-methionine + A + H(+) [RHEA:49576]
Member: cyclic pyranopterin monophosphate synthase (EC 4.6.1.17). Genes: moaC (Prubr_25400, A0A810MZX6)
  (8S)-3',8-cyclo-7,8-dihydroguanosine 5'-triphosphate = cyclic pyranopterin phosphate + diphosphate [RHEA:49580]
